Organism: Mycobacterium parmense. Proteins placed by automatic annotation (unreviewed entries).

Sub-pathway: 2-hydroxy-3-oxobutyl phosphate from D-ribulose 5-phosphate
Step 1 of 1: 3,4-dihydroxy-2-butanone-4-phosphate synthase (EC 4.1.99.12); GTP cyclohydrolase II (EC 3.5.4.25). Genes: ribBA (MPRM_19360, A0A7I7YS53)
  D-ribulose 5-phosphate = (2S)-2-hydroxy-3-oxobutyl phosphate + formate + H(+) [RHEA:18457]
  GTP + 4 H2O = 2,5-diamino-6-hydroxy-4-(5-phosphoribosylamino)-pyrimidine + formate + 2 phosphate + 3 H(+) [RHEA:23704]

Sub-pathway: 5-amino-6-(D-ribitylamino)uracil from GTP
Step 2 of 4: diaminohydroxyphosphoribosylaminopyrimidine deaminase (EC 3.5.4.26); 5-amino-6-(5-phosphoribosylamino)uracil reductase (EC 1.1.1.193). Genes: ribG (MPRM_19410, A0A7I7YSH1)
  2,5-diamino-6-hydroxy-4-(5-phosphoribosylamino)-pyrimidine + H2O + H(+) = 5-amino-6-(5-phospho-D-ribosylamino)uracil + NH4(+) [RHEA:21868]
  5-amino-6-(5-phospho-D-ribitylamino)uracil + NADP(+) = 5-amino-6-(5-phospho-D-ribosylamino)uracil + NADPH + H(+) [RHEA:17845]

Sub-pathway: riboflavin from 2-hydroxy-3-oxobutyl phosphate and 5-amino-6-(D-ribitylamino)uracil
Step 1 of 2: 6,7-dimethyl-8-ribityllumazine synthase (EC 2.5.1.78). Genes: ribH (MPRM_19350, A0A7I7YUJ7)
  (2S)-2-hydroxy-3-oxobutyl phosphate + 5-amino-6-(D-ribitylamino)uracil = 6,7-dimethyl-8-(1-D-ribityl)lumazine + phosphate + 2 H2O + H(+) [RHEA:26152]

Pathway: riboflavin biosynthesis (cofactor biosynthesis) in Mycobacterium parmense.
